A KEGG organism pathway
Organism: Rhipicephalus microplus (southern cattle tick) (Eukaryotes > Animals > other Arthropods > Chelicerates)
Genes are placed on KEGG's reference pathway by orthology. The organism may not use every step.

Reaction sequence 1
1) Palmitoyl-CoA => 3-Dehydrosphinganine. Palmitoyl-CoA + L-Serine <=> 3-Dehydrosphinganine + CoA + CO2 (R01281, EC 2.3.1.50). Catalysed by serine palmitoyltransferase: Spt-I (119181227), 119167072.
2) 3-Dehydrosphinganine => Sphinganine. Sphinganine + NADP+ <=> 3-Dehydrosphinganine + NADPH + H+ (R02978, EC 1.1.1.102). Catalysed by 3-dehydrosphinganine reductase: Kdsr (119174212).
3) Sphinganine => Dihydroceramide. Acyl-CoA + Sphinganine <=> CoA + Dihydroceramide (R06517, EC 2.3.1.291, 2.3.1.299). Catalysed by sphingoid base N-stearoyltransferase: 119171909; sphingoid base N-palmitoyltransferase: 119159735.
4) Dihydroceramide => N-Acylsphingosine. Dihydroceramide + 2 Ferrocytochrome b5 + Oxygen + 2 H+ <=> N-Acylsphingosine + 2 Ferricytochrome b5 + 2 H2O (R06519, EC 1.14.19.17). Catalysed by sphingolipid 4-desaturase/C4-monooxygenase: ifc (119167415).
5) N-Acylsphingosine => Sphingosine. N-Acylsphingosine + H2O <=> Fatty acid + Sphingosine (R01494, EC 3.5.1.23). Catalysed by acid ceramidase: 119170212; neutral ceramidase: CDase (119187678).

Reaction sequence 2
1) Sphingosine => Sphingosine 1-phosphate. Sphingosine + ATP <=> Sphingosine 1-phosphate + ADP (R01926, EC 2.7.1.91). Catalysed by sphingosine kinase: 119180361.
2) Sphingosine 1-phosphate => Ethanolamine phosphate. Sphingosine 1-phosphate <=> Ethanolamine phosphate + Hexadecenal (R06516, EC 4.1.2.27). Catalysed by sphinganine-1-phosphate aldolase: Sply (119162976).

Further reactions
* N-Acylsphingosine => Glucosylceramide. UDP-glucose + N-Acylsphingosine <=> UDP + Glucosylceramide (R01497, EC 2.4.1.80). Catalysed by ceramide glucosyltransferase: GlcT (119181131).
* Dihydroceramide => Sphinganine. Dihydroceramide + H2O <=> Fatty acid + Sphinganine (R06518, EC 3.5.1.23). Catalysed by acid ceramidase: 119170212; neutral ceramidase: CDase.
* Sphinganine => Sphinganine 1-phosphate. ATP + Sphinganine <=> ADP + Sphinganine 1-phosphate (R02976, EC 2.7.1.91). Catalysed by sphingosine kinase: 119180361.
* Sphinganine 1-phosphate => Ethanolamine phosphate. Sphinganine 1-phosphate <=> Ethanolamine phosphate + Hexadecanal (R02464, EC 4.1.2.27). Catalysed by sphinganine-1-phosphate aldolase: Sply.
* Sphinganine 1-phosphate => Sphinganine. Sphinganine 1-phosphate + H2O <=> Sphinganine + Orthophosphate (R06520, EC 3.1.3.4). Catalysed by phospholipid phosphatase: 119180760, 119180988, 119163495, 119164882; sphingosine-1-phosphate phosphatase 1: 119168190; sphingosine-1-phosphate phosphotase 2: 119168191.
* Phytoceramide => Phytosphingosine. Phytoceramide + H2O <=> Fatty acid + Phytosphingosine (R06528, EC 3.5.1.23). Catalysed by acid ceramidase: 119170212; neutral ceramidase: CDase.
* N-Acylsphingosine => Ceramide 1-phosphate. ATP + N-Acylsphingosine <=> ADP + Ceramide 1-phosphate (R01495, EC 2.7.1.138). Catalysed by ceramide kinase: Cerk (119174519).
* Ceramide 1-phosphate => N-Acylsphingosine. Ceramide 1-phosphate + H2O <=> N-Acylsphingosine + Orthophosphate (R06522, EC 3.1.3.4). Catalysed by phospholipid phosphatase: 119180760, 119180988, 119163495, 119164882; sphingosine-1-phosphate phosphatase 1: 119168190; sphingosine-1-phosphate phosphotase 2: 119168191.
* N-Acylsphingosine => Ceramide phosphoethanolamine. CDP-ethanolamine + N-Acylsphingosine <=> CMP + Ceramide phosphoethanolamine (R01503, EC 2.7.8.48). Catalysed by ceramide phosphoethanolamine synthase: Cpes (119180600).
* Sphingomyelin => N-Acylsphingosine. Sphingomyelin + H2O <=> N-Acylsphingosine + Choline phosphate (R02541, EC 3.1.4.12). Catalysed by sphingomyelin phosphodiesterase: 119181547, 119182984, 119173563, 119173736; sphingomyelin phosphodiesterase 2: nSMase (119163883); sphingomyelin phosphodiesterase 4: 119170357.
* N-Acylsphingosine <=> Sphingomyelin. N-Acylsphingosine + Phosphatidylcholine <=> Sphingomyelin + 1,2-Diacyl-sn-glycerol (R08969, EC 2.7.8.27). Catalysed by sphingomyelin synthase / ceramide phosphoethanolamine synthase / phosphatidylethanolamine phospholipase C: 119161099.
* N-Acylsphingosine => Ceramide phosphoethanolamine. Phosphatidylethanolamine + N-Acylsphingosine <=> Ceramide phosphoethanolamine + 1,2-Diacyl-sn-glycerol (R13541, EC 2.7.8.48). Catalysed by sphingomyelin synthase / ceramide phosphoethanolamine synthase / phosphatidylethanolamine phospholipase C: 119161099.
* Galactosylceramide => Sulfatide. 3'-Phosphoadenylyl sulfate + Galactosylceramide <=> Adenosine 3',5'-bisphosphate + Sulfatide (R04017, EC 2.8.2.11). Catalysed by galactosylceramide sulfotransferase: 119171584, 119159615, 119165047.
* Digalactosylceramide => Digalactosylceramide sulfate. 3'-Phosphoadenylyl sulfate + Digalactosylceramide <=> Adenosine 3',5'-bisphosphate + Digalactosylceramide sulfate (R05105, EC 2.8.2.11). Catalysed by galactosylceramide sulfotransferase: 119171584, 119159615, 119165047.
* Sphingosine => N-Acylsphingosine. Acyl-CoA + Sphingosine <=> CoA + N-Acylsphingosine (R01496, EC 2.3.1.291, 2.3.1.299). Catalysed by sphingoid base N-stearoyltransferase: 119171909; sphingoid base N-palmitoyltransferase: 119159735.
* Glucosylceramide => N-Acylsphingosine. Glucosylceramide + H2O <=> D-Glucose + N-Acylsphingosine (R01498, EC 3.2.1.45). Catalysed by glucosylceramidase: 119159563, 119159564, 119159565, 119159566, 119172033, 119166649, 119166655, 119166666.
* Lactosylceramide => Glucosylceramide. Lactosylceramide + H2O <=> Glucosylceramide + D-Galactose (R03355, EC 3.2.1.23). Catalysed by beta-galactosidase: 119169326, 119180722, 119181029, 119181500, 119181817, 119181818, 119181847, 119181848, 119181849, 119181850, 119181852, 119181853, 119181854, 119185072, 119177885.
* Lactosylceramide => Lactosylceramide sulfate. 3'-Phosphoadenylyl sulfate + Lactosylceramide <=> Adenosine 3',5'-bisphosphate + Lactosylceramide sulfate (R12960, EC 2.8.2.11). Catalysed by galactosylceramide sulfotransferase: 119171584, 119159615, 119165047.
* Gangliotriaosylceramide-II3 sulfate => Lactosylceramide sulfate. Gangliotriaosylceramide-II3 sulfate + H2O <=> Lactosylceramide sulfate + N-Acetyl-D-galactosamine (R12963, EC 3.2.1.52). Catalysed by hexosaminidase: 119173641, 119166687, 119176953, 119178234, 119178235, 119167801.
* Sphingosine 1-phosphate => Sphingosine. Sphingosine 1-phosphate + H2O <=> Sphingosine + Orthophosphate (R06521, EC 3.1.3.4). Catalysed by phospholipid phosphatase: 119180760, 119180988, 119163495, 119164882; sphingosine-1-phosphate phosphatase 1: 119168190; sphingosine-1-phosphate phosphotase 2: 119168191.
* Globoside => alpha-D-Galactosyl-(1->4)-beta-D-galactosyl-(1->4)-beta-D-glucosyl-(1<->1)-ceramide. alpha-D-Galactosyl-(1->4)-beta-D-galactosyl-(1->4)-beta-D-glucosyl-(1<->1)-ceramide + N-Acetyl-D-galactosamine <=> Globoside + H2O (R04184, EC 3.2.1.52). Catalysed by hexosaminidase: 119173641, 119166687, 119176953, 119178234, 119178235, 119167801.
* D-Galactosyl-N-acetyl-D-galactosaminyl-(N-acetylneuraminyl)-D-galactosyl-D-glucosylceramide => N-Acetyl-D-galactosaminyl-(N-acetylneuraminyl)-D-galactosyl-D-glucosylceramide. D-Galactosyl-N-acetyl-D-galactosaminyl-(N-acetylneuraminyl)-D-galactosyl-D-glucosylceramide + H2O <=> N-Acetyl-D-galactosaminyl-(N-acetylneuraminyl)-D-galactosyl-D-glucosylceramide + D-Galactose (R04633, EC 3.2.1.23). Catalysed by beta-galactosidase: 119169326, 119180722, 119181029, 119181500, 119181817, 119181818, 119181847, 119181848, 119181849, 119181850, 119181852, 119181853, 119181854, 119185072, 119177885.
* N-Acetyl-D-galactosaminyl-(N-acetylneuraminyl)-D-galactosyl-D-glucosylceramide => GM3. N-Acetyl-D-galactosaminyl-(N-acetylneuraminyl)-D-galactosyl-D-glucosylceramide + H2O <=> GM3 + N-Acetyl-D-galactosamine (R04586, EC 3.2.1.52). Catalysed by hexosaminidase: 119173641, 119166687, 119176953, 119178234, 119178235, 119167801.
* GA1 => GA2. GA1 + H2O <=> GA2 + D-Galactose (R05112, EC 3.2.1.23). Catalysed by beta-galactosidase: 119169326, 119180722, 119181029, 119181500, 119181817, 119181818, 119181847, 119181848, 119181849, 119181850, 119181852, 119181853, 119181854, 119185072, 119177885.
* GA2 => Lactosylceramide. GA2 + H2O <=> Lactosylceramide + N-Acetyl-D-galactosamine (R03492, EC 3.2.1.52). Catalysed by hexosaminidase: 119173641, 119166687, 119176953, 119178234, 119178235, 119167801.
* D-Glucosylsphingosine => Sphingosine. D-Glucosylsphingosine + H2O <=> D-Glucose + Sphingosine (R13178, EC 3.2.1.45). Catalysed by glucosylceramidase: 119159563, 119159564, 119159565, 119159566, 119172033, 119166649, 119166655, 119166666.

Other genes on the map
* 119169986: ganglioside GM2 activator-like isoform X1 [K12383]
* 119180071: ganglioside GM2 activator-like [K12383]
* 119164271: uncharacterized protein LOC119164271 [K12383]
* 119165730: uncharacterized protein LOC119165730 isoform X1 [K12383]

Name of this pathway: Sphingolipid metabolism - Rhipicephalus microplus (southern cattle tick)
KEGG pathway rmp00600
Class: Metabolism > Lipid metabolism

Modules complete in this genome
* Sphingosine biosynthesis (M00099)
* Sphingosine degradation (M00100)
* Ceramide biosynthesis (M00094)
